Organism: Glycine max
Source: MapMan bin assignment (MapMan store resource 533)

Component (1):
- LOC100798497 (crossover junction endonuclease MUS81)

Component (2):
- LOC100801969 (crossover junction endonuclease EME1B)
- LOC100813276 (crossover junction endonuclease EME1B)

MapMan bin: Cell division > meiotic recombination > meiotic crossover > class II interference-insensitive crossover pathway > MUS81-dependent pathway > MUS81-EME1 Holliday junction cleavage heterodimer
Identifier: 13.3.5.2.1.1
Parent bin: Cell division > meiotic recombination > meiotic crossover > class II interference-insensitive crossover pathway > MUS81-dependent pathway
Child terms with annotated genes: Cell division > meiotic recombination > meiotic crossover > class II interference-insensitive crossover pathway > MUS81-dependent pathway > MUS81-EME1 Holliday junction cleavage heterodimer > component MUS81 (1); Cell division > meiotic recombination > meiotic crossover > class II interference-insensitive crossover pathway > MUS81-dependent pathway > MUS81-EME1 Holliday junction cleavage heterodimer > component EME1 (2)
